MapMan bin: Coenzyme metabolism > phylloquinone biosynthesis > 2-succinylbenzoate:CoA ligase (MenE)
Species: Pisum sativum
Database: MapMan bin assignment (PLAZA 5.0)
Identifier: 7.14.4
Parent bin: Coenzyme metabolism > phylloquinone biosynthesis

Genes assigned to this bin (2):
- Psat1g167440
- Psat3g112240
